beta-Lactam resistance - Bacteroides difficilis
KEGG pathway bds01501
Organism: Bacteroides difficilis (Prokaryotes > Bacteria > Bacteroidota > Bacteroides)
Genes are placed on KEGG's reference pathway by orthology. The organism may not use every step.
Only part of this genome's gene assignments is listed here.
Class: Human Diseases > Drug resistance: antimicrobial

Interactions and regulation (reference wiring, genes placed by orthology):
  bla inhibits beta-Lactam antibiotics.
  beta-Lactam antibiotics inhibits mrdA and ACNOGP_00365 [tolC].

Genes:
  mrdA (ACNOGP_01335): penicillin-binding protein 2 [K05515; EC 3.4.16.4]
  ACNOGP_00365: TolC family protein [K12340]
  bla (ACNOGP_09975): beta-lactamase class A [K17836; EC 3.5.2.6]

Modules complete in this genome:
  beta-Lactam resistance, Bla system (M00627)
